A KEGG organism pathway
Organism: Oncorhynchus keta (chum salmon) (Eukaryotes > Animals > Fishes > other Teleostei)
Projected from a reference pathway through KEGG orthologs, so not all of it need apply to this organism.

## Genes
  118363812: dipeptidyl peptidase 4-like [K01278; EC 3.4.14.5]
  fap (118367110): dipeptidyl peptidase 4 [K01278; EC 3.4.14.5]
  118372295: dipeptidyl peptidase 4-like [K01278; EC 3.4.14.5]
  118361762: melanoma receptor tyrosine-protein kinase-like isoform X1 [K04361; EC 2.7.10.1]
  118370654: melanoma receptor tyrosine-protein kinase-like [K04361; EC 2.7.10.1]
  118394834: epidermal growth factor receptor-like isoform X1 [K04361; EC 2.7.10.1]
  118401938: epidermal growth factor receptor-like [K04361; EC 2.7.10.1]
  118358911: claudin-18-like [K06087]
  118360523: claudin-11-like isoform X1 [K06087]
  118362356: claudin-20-like [K06087]
  118363181: claudin-10-like [K06087]
  118363745: claudin-34-like [K06087]
  118366010: claudin-19-like isoform X1 [K06087]
  118366077: LOW QUALITY PROTEIN: claudin-14 [K06087]
  118366489: claudin-10-like [K06087]
  cldn10l2 (118366490): claudin-10 [K06087]
  118366833: claudin-14-like [K06087]
  118367768: claudin-4-like [K06087]
  cldnj (118367835): claudin j isoform X2 [K06087]
  118368122: claudin-4-like [K06087]
  118368296: claudin-3-like [K06087]
  118368439: claudin-20-like isoform X1 [K06087]
  cldn23l (118369128): claudin-23 [K06087]
  118369305: claudin-15-like [K06087]
  118369310: claudin-7-A-like [K06087]
  118370209: putative claudin-24 [K06087]
  118370210: claudin-34-like [K06087]
  cldn10d (118370262): claudin-10 isoform X1 [K06087]
  118370844: claudin-19-like isoform X1 [K06087]
  118371617: claudin-4-like [K06087]
  118372559: claudin-4 [K06087]
  118372901: claudin-4-like [K06087]
  118373125: claudin-4-like [K06087]
  118373725: claudin-18-like [K06087]
  118373850: claudin-12 [K06087]
  118374033: claudin-23-like [K06087]
  cldnk (118375306): claudin k [K06087]
  cldn8.1 (118380922): claudin-8 [K06087]
  cldn8.2 (118380923): claudin-8 [K06087]
  118381231: claudin-34-like [K06087]
  118384909: claudin-like protein ZF-A89 [K06087]
  118384910: claudin-4-like [K06087]
  118384914: claudin-4-like [K06087]
  118384916: claudin-4-like [K06087]
  118384917: claudin-3-like [K06087]
  118385171: claudin-7-B-like [K06087]
  118385427: claudin-4-like [K06087]
  118385615: claudin-9-like [K06087]
  118386391: claudin-10-like isoform X1 [K06087]
  118386505: claudin-14-like [K06087]
  118386541: claudin-10-like [K06087]
  118387166: claudin-20 [K06087]
  cldn19 (118388515): claudin-19 isoform X1 [K06087]
  118390309: claudin-7-B-like [K06087]
  118390572: claudin-like protein ZF-A89 [K06087]
  118390788: claudin-like protein ZF-A89 [K06087]
  118392005: claudin-15 [K06087]
  cldn7a (118392046): claudin-7-A [K06087]
  cldn26 (118392923): putative claudin-24 [K06087]
  118393335: claudin-4-like [K06087]
  cldn18 (118394471): claudin-18 [K06087]
  cldn1 (118395089): claudin-1 [K06087]
  118397410: claudin-3-like [K06087]
  118397413: claudin-4 [K06087]
  cldnf (118397414): claudin f [K06087]
  118397416: claudin-4-like [K06087]
  118397418: claudin-4-like [K06087]
  118397828: claudin-20-like [K06087]
  118398269: claudin-9-like [K06087]
  118399032: claudin-7-like [K06087]
  118401551: claudin-1-like [K06087]
  cldn15la (118402438): claudin 15-like a [K06087]
  127905965: claudin-12-like [K06087]
  127906036: claudin-10-like [K06087]
  127908584: claudin-19-like [K06087]
  127908680: claudin-4-like [K06087]
  127913773: claudin-11-like [K06087]
  cldn2 (127914563): LOW QUALITY PROTEIN: claudin-2 [K06087]
  127916687: claudin-10-like [K06087]
  127916720: claudin-11-like [K06087]
  127920167: claudin-9-like [K06087]
  127921875: claudin-like protein ZF-A89 isoform X1 [K06087]
  oclnb (118374741): occludin b [K06088]
  si:ch73-61d6.3 (118394134): occludin [K06088]
  118359984: basement membrane-specific heparan sulfate proteoglycan core protein-like isoform X1 [K06255]
  118360765: basement membrane-specific heparan sulfate proteoglycan core protein-like [K06255]
  118377307: CD9 antigen-like [K06460]
  zgc:65811 (118384606): CD9 antigen [K06460]
  118396265: CD9 antigen-like isoform X1 [K06460]
  118401159: CD9 antigen isoform X1 [K06460]
  127919967: CD9 antigen-like [K06460]
  127921730: CD9 antigen-like [K06460]
  118359943: CD63 antigen-like [K06497]
  118360785: CD63 antigen-like [K06497]
  118360086: CD81 antigen-like [K06508]
  118372665: CD81 antigen-like [K06508]
  118393958: CD81 antigen-like [K06508]
  118396202: CD81 antigen-like [K06508]
  127908419: CD81 antigen-like [K06508]
  lamp2 (118363631): lysosome-associated membrane glycoprotein 2 isoform X1 [K06528]
  118366592: lysosome-associated membrane glycoprotein 1-like [K06528]
  118380177: lysosome-associated membrane glycoprotein 2-like isoform X1 [K06528]
  lamp1b (118386143): lysosome-associated membrane glycoprotein 1b [K06528]
  lamp1a (127916859): lysosome-associated membrane glycoprotein 1a isoform X1 [K06528]
  epcam (118369565): epithelial cell adhesion molecule [K06737]
  118401338: tumor-associated calcium signal transducer 2-like [K06737]
  tsg101a (118396272): LOW QUALITY PROTEIN: tumor susceptibility 101a [K12183]
  118359691: charged multivesicular body protein 4b-like [K12194]
  118361342: charged multivesicular body protein 4c-like [K12194]
  chmp4ba (118370063): charged multivesicular body protein 4b [K12194]
  118388916: charged multivesicular body protein 4b-like [K12194]
  118359163: vacuolar protein sorting-associated protein 4B-like [K12196]
  118390606: vacuolar protein sorting-associated protein 4B-like [K12196]
  118394743: vacuolar protein sorting-associated protein 4B isoform X1 [K12196]
  118396603: vacuolar protein sorting-associated protein 4A-like isoform X1 [K12196]
  vps4a (118401330): vacuolar protein sorting-associated protein 4A [K12196]
  118402030: vacuolar protein sorting-associated protein 4B-like isoform X1 [K12196]
  chmp1b (118390244): charged multivesicular body protein 1b [K12197]
  118391305: charged multivesicular body protein 1b-like [K12197]
  118396605: charged multivesicular body protein 1a-like [K12197]
  118401328: charged multivesicular body protein 1a [K12197]
  118380286: programmed cell death 6-interacting protein-like isoform X1 [K12200]
  pdcd6ip (118399558): programmed cell death 6-interacting protein isoform X1 [K12200]
  118365561: low-density lipoprotein receptor-like [K12473]
  118384659: low-density lipoprotein receptor-like isoform X1 [K12473]
  118385416: scavenger receptor class B member 1-like isoform X1 [K13885]
  118387409: scavenger receptor class B member 1-like isoform X1 [K13885]
  118358311: charged multivesicular body protein 7-like [K15053]
  118393176: charged multivesicular body protein 7-like [K15053]
  118393216: trans-Golgi network integral membrane protein [K27870]

The pathway described above: Virion - Hepatitis viruses - Oncorhynchus keta (chum salmon)
KEGG pathway oke03272
Class: Genetic Information Processing > Information processing in viruses
